EMBL GEMs Aeromonas simiae CIP 107798: Folate Metabolism
Organism: Aeromonas simiae CIP 107798
11 reactions and 11 genes.
The model file names no subsystems; reactions are grouped by the subsystem or pathway that their identifiers have in BiGG, VMH, KEGG or MetaCyc, so a group may be only a fragment of its pathway.

1. Alkaline phosphatase  Dihydroneopterin (AKP1), EC 3.1.3.1
   2-Amino-4-hydroxy-6-(erythro-1,2,3-trihydroxypropyl)dihydropteridine triphosphate + 3 H2O => Dihydroneopterin + 2 H+ + 3 Phosphate  (cytosol)
   Genes: WP_042048341.1

2. Glycolaldehyde dehydrogenase (GCALDD), EC 1.2.1.21
   Glycolaldehyde + H2O + NAD+ => Glycolate + 2 H+ + NADH  (cytosol)

3. Aminomethyltransferase (FOMETRi), EC 2.1.2.10
   5-Formyltetrahydrofolate + H+ => H2O + 5,10-Methenyltetrahydrofolate  (cytosol)
   Genes: WP_042048662.1

4. Methenyltetrahydrofolate cyclohydrolase (MTHFC), EC 3.5.4.9
   H2O + 5,10-Methenyltetrahydrofolate <=> 10-Formyltetrahydrofolate + H+  (cytosol)
   Genes: WP_042044823.1 or WP_042047519.1

5. Formyltetrahydrofolate deformylase (FTHFD), EC 3.5.1.10
   10-Formyltetrahydrofolate + H2O => Formate + H+ + 5,6,7,8-Tetrahydrofolate  (cytosol)
   Genes: WP_042048791.1

6. Formate-tetrahydrofolate ligase (FTHFLi), EC 6.3.4.3
   ATP + Formate + 5,6,7,8-Tetrahydrofolate => 10-Formyltetrahydrofolate + ADP + Phosphate  (cytosol)
   Genes: WP_042044823.1

7. Glycine Cleavage System (GLYCL), EC 2.1.2.10
   Glycine + NAD+ + 5,6,7,8-Tetrahydrofolate => CO2 + 5,10-Methylenetetrahydrofolate + NADH + Ammonium  (cytosol)
   Genes: WP_042044758.1 and WP_042044760.1 and WP_042044761.1 and WP_042047843.1

8. Methylenetetrahydrofolate dehydrogenase (NADP) (MTHFD), EC 1.5.1.5
   5,10-Methylenetetrahydrofolate + NADP+ <=> 5,10-Methenyltetrahydrofolate + NADPH  (cytosol)
   Genes: WP_042044823.1 or WP_042047519.1

9. Tetrahydrofolate aminomethyltransferase (THFAT), EC 2.1.2.10
   H2O + 5,10-Methenyltetrahydrofolate => 5-Formyltetrahydrofolate + H+  (cytosol)
   Genes: WP_042046643.1

10. 5,10-methylenetetrahydrofolate reductase (NADH) (MTHFR2), EC 1.5.1.20
   2 H+ + 5,10-Methylenetetrahydrofolate + NADH => 5-Methyltetrahydrofolate + NAD+  (cytosol)
   Genes: WP_042044566.1

11. 5,10-methylenetetrahydrofolate reductase (NADH) (MTHFR2_1), EC 1.5.1.20
   H+ + 5,10-Methylenetetrahydrofolate + NADH => 5-Methyltetrahydrofolate + NAD+  (cytosol)
   Genes: WP_042044566.1